A KEGG organism pathway
Organism: Oncorhynchus gorbuscha (pink salmon) (Eukaryotes > Animals > Fishes > other Teleostei) (part 1 of 2)
Genes are placed on KEGG's reference pathway by orthology. The organism may not use every step.

## Interactions and regulation (reference wiring, genes placed by orthology)
  Acetylcholine activates chrm4b group (chrm4b, chrm5b, 123993817 [CHRM1], 123994433 [CHRM2], 124014212 [CHRM2], 124024792 [CHRM3], 124037241 [CHRM3], 124041206 [CHRM3], 124033921 [CHRM4], 124035893 [CHRM4], 123991679 [CHRM5], 124001100 [CHRM5], 124045253 [CHRM5]).
  L-Adrenaline/L-Noradrenaline activates adra2a group (adra2a, adra2b, 124006851 [ADRA1A], 124033331 [ADRA1A], 124036264 [ADRA1A], 124047863 [ADRA1A], 123993228 [ADRA1B], 123995118 [ADRA1B], 123999761 [ADRA1B], 124011642 [ADRA1B], 124001090 [ADRA1D], 124011982 [ADRA1D], 124037230 [ADRA2A], 124040756 [ADRA2A], 124007275 [ADRA2B], 124033259 [ADRA2B], 124047701 [ADRA2B], 123993255 [ADRA2C], 123993434 [ADRA2C], 124007501 [ADRA2C], 124008766 [ADRA2C], 124011426 [ADRA2C], 124014535 [ADRA2C], 124020534 [ADRA2C], 123993648 [ADRB2], 123995084 [ADRB2], 124000678 [ADRB2], 124010368 [ADRB2], 123999935 [ADRB3], 124034325 [ADRB3], 124036295 [ADRB3]).
  Dopamine activates drd2a group (drd2a, drd3, drd4a, drd6b, 123994178 [DRD1], 124000303 [DRD1], 124011475 [DRD1], 124013103 [DRD1], 124014194 [DRD1], 123996957 [DRD2], 124004672 [DRD2], 124004678 [DRD2], 124039126 [DRD3], 123994706 [DRD4], 124009896 [DRD4], 124013629 [DRD4], 124019856 [DRD4], 124019884 [DRD4], 123989618 [DRD5], 124003886 [DRD5], 124018848 [DRD5], 124037244 [DRD5], 124040739 [DRD5]).
  ghrl activates 124006471 [GHSR]/124008404 [GHSR]/124011171 [GHSR].
  pomca/124001796 [POMC]/124019353 [POMC] activates mc4r group (mc4r, 124033107 [MC1R], 124035036 [MC1R], 124021422 [MC2R], 124021837 [MC2R], 124017814 [MC3R], 123990190 [MC4R], 124009109 [MC4R], 124039201 [MC4R], 124019686 [MC5R]).
  zmp:0000001088 group (zmp:0000001088, plg, 123997328 [PRSS1_2_3], 123998051 [PRSS1_2_3], 123998052 [PRSS1_2_3], 123998053 [PRSS1_2_3], 124002936 [PRSS1_2_3], 124005373 [PRSS1_2_3], 124005968 [PRSS1_2_3], 124005970 [PRSS1_2_3], 124013193 [PRSS1_2_3], 124017269 [PRSS1_2_3], 124017938 [PRSS1_2_3], 124017939 [PRSS1_2_3], 124022852 [PRSS1_2_3], 124045543 [PRSS1_2_3], 124033913 [F2], 124035881 [F2], 123990739 [PLG], 124035320 [GZMA], 124035321 [GZMA]) activates f2r group (f2r, 124007367 [F2R], 124049079 [F2R], 124007004 [F2RL1], 124007145 [F2RL1], 124049080 [F2RL1], 124007189 [F2RL2], 124034225 [F2RL2], 124036431 [F2RL2], 123993492 [F2RL3], 124010790 [F2RL3]).
  uts2d/123996366 [UTS2B] activates uts2r4 group (uts2r4, 123998141 [UTS2R], 124006521 [UTS2R], 124039283 [UTS2R], 124040091 [UTS2R], 124047545 [UTS2R], 124047563 [UTS2R]).
  Anandamide/2-Arachidonoylglycerol activates cnr1 group (cnr1, 123990654 [CNR1], 124002107 [CNR1], 124046283 [CNR1], 123997785 [CNR2], 124005401 [CNR2]).
  2-Acetyl-1-alkyl-sn-glycero-3-phosphocholine activates 124002065 [PTAFR]/124045209 [PTAFR].
  124037549 [CALC] activates 124013377 [CALCR] group (124013377 [CALCR], 124042723 [CALCR], 124020904 [CALCRL], 124025108 [CALCRL], 124032075 [CALCRL], 124043816 [CALCRL], 124044237 [CALCRL], 124045848 [CALCRL]).
  ucn3l/123990260 [CRH]/124002554 [UCN2_3] activates crhr1 group (crhr1, 124016118 [CRHR1], 124009703 [CRHR2], 124041733 [CRHR2]).
  Calcitonin activates 124013377 [CALCR] group.
  124030243 [LYPD6] activates chrna4b group (chrna4b, chrnb1, chrnb3a, chrnd, chrng, 124024559 [CHRNA1], 123991527 [CHRNA2], 124033133 [CHRNA3], 124026550 [CHRNA4], 124035782 [CHRNA5], 124026767 [CHRNA9], 124026867 [CHRNA9], 124008754 [CHRNB1], 123998240 [CHRNB2], 124011190 [CHRNB2], 124027091 [CHRNB2], 124011445 [CHRNB3], 124000319 [CHRNE]).
  N-Acetylaspartylglutamate activates grin1b group (grin1b, grin1a, grin3a, 124007311 [GRIN1], 124039016 [GRIN2C], 123997340 [GRIN2D], 124047741 [GRIN3A], 124010711 [GRIN3B]).
  4-Aminobutanoate activates gabrb2a group (gabrb2a, gabrd, 123994107 [GABRA], 123999954 [GABRA], 124007881 [GABRA], 124011035 [GABRA], 123995827 [GABRB], 124000155 [GABRB], 124022460 [GABRD], 123997395 [GABRG], 124019374 [GABRG], 123990235 [GABRR], 123994919 [GABRR], 124001940 [GABRR], 124006920 [GABRR], 124046280 [GABRR], 124007242 [GABRQ]).
  Acetylcholine activates chrna4b group.
  Serotonin activates htr1d group (htr1d, htr1aa, htr2b, htr2cl1, htr4, htr7c, 123991510 [HTR1], 123991587 [HTR1], 123995933 [HTR1], 123995941 [HTR1], 124002067 [HTR1], 124002297 [HTR1], 124007454 [HTR1], 124035278 [HTR1], 124044062 [HTR1], 124045210 [HTR1], 124045214 [HTR1], 124046286 [HTR1], 124046460 [HTR1], 124047889 [HTR1], 123997449 [HTR2], 124007353 [HTR2], 124008556 [HTR2], 124027752 [HTR2], 124044051 [HTR2], 123993226 [HTR4], si:dkey-247m21.3, 124002301 [HTR4], 124013329 [HTR4], 124048725 [HTR4], 123990443 [HTR5], 124039189 [HTR5], 124017664 [HTR6], 124046862 [HTR6], 124033255 [HTR7], 124039396 [HTR7], 124040029 [HTR7], 124047529 [HTR7], 124047564 [HTR7]).
  Histamine activates hrh1 group (hrh1, 124004215 [HRH1], 123992347 [HRH2], 124008001 [HRH2], 124011513 [HRH2], 123997523 [HRH3], 124017589 [HRH3], 124033158 [HRH3], 124035088 [HRH3], 124037798 [HRH3]).
  Tyramine/Tryptamine/Octopamine activates 123990198 [TAAR] group (123990198 [TAAR], 123991063 [TAAR], 123991130 [TAAR], 123991181 [TAAR], 123991236 [TAAR], 123991297 [TAAR], 123991425 [TAAR], 123991596 [TAAR], 123991597 [TAAR], 123991598 [TAAR], 123991599 [TAAR], 123991680 [TAAR], 123992510 [TAAR], 123994347 [TAAR], 123995530 [TAAR], 123995531 [TAAR], 123995532 [TAAR], 123995934 [TAAR], 123998698 [TAAR], 124017102 [TAAR], 124017103 [TAAR], 124018291 [TAAR], 124018292 [TAAR], 124021284 [TAAR], 124028591 [TAAR], 124030949 [TAAR], 124031077 [TAAR], 124031179 [TAAR], 124031184 [TAAR], 124031189 [TAAR], 124031249 [TAAR], 124031258 [TAAR], 124031265 [TAAR], 124031274 [TAAR], 124031288 [TAAR], 124031297 [TAAR]).
  nmu/123997916 [NMU] activates 123996747 [NMUR1] group (123996747 [NMUR1], 124002507 [NMUR1], 124010015 [NMUR1], 124020287 [NMUR1], 124042088 [NMUR1]).
  npffl/124042699 [NPVF] activates 123999825 [NPFFR1] group (123999825 [NPFFR1], 124000549 [NPFFR1], 124033251 [NPFFR1], 124034929 [NPFFR1], 124048833 [NPFFR1], 124007392 [NPFFR2], 124018425 [NPFFR2], 124024791 [NPFFR2], 124029469 [NPFFR2], 124047936 [NPFFR2]).
  prlh2 activates prlh2r group (prlh2r, 123993052 [PRLHR], 123998563 [PRLHR], 123998582 [PRLHR], si:dkey-202l22.3, 124034326 [PRLHR], 124035214 [PRLHR], 124047848 [PRLHR]).
  124018851 [GNRH] activates gnrhr4 group (gnrhr4, 124005717 [GNRHR], 124005727 [GNRHR], 124012839 [GNRHR], 124042776 [GNRHR]).
  124039869 [GIP]/124048275 [GIP] activates 124005012 [GIPR].
  124032315 [GCG]/124042880 [GCG] activates 124018370 [GCGR] group (124018370 [GCGR], 124018371 [GCGR], 124022089 [GCGR], 124022398 [GCGR], 124029802 [GCGR], 124029814 [GCGR], 124047605 [GCGR]).
  124032315 [GCG]/124042880 [GCG] activates 123989602 [GLP2R]/124040123 [GLP2R].
  ATP/UTP/ADP activates p2rx2 group (p2rx2, p2rx4a, 124033394 [P2RX2], 124011331 [P2RX3], 124036175 [P2RX4], 124033355 [P2RX7]).
  L-Glutamate activates gria4a group (gria4a, gria4b, grin1b, grin1a, grin3a, 124026773 [GRIA2], 123993692 [GRIA3], 124010928 [GRIA3], 124000405 [GRIA4], 124043557 [GRIK5], 124035978 [GRID2], 124007311 [GRIN1], 124039016 [GRIN2C], 123997340 [GRIN2D], 124047741 [GRIN3A], 124010711 [GRIN3B]).
  L-Aspartate activates gria4a group.
  L-Cysteate activates gria4a group.
  L-Homocysteic acid activates gria4a group.
  agt activates agtr2/123990316 [AGTR1].
  apln activates aplnr2 group (aplnr2, 124007095 [APLNR], 124033342 [APLNR], 124035188 [APLNR], 124048839 [APLNR]).
  124026569 [NPY]/124039223 [PYY] activates npy8ar group (npy8ar, 124033322 [NPY1R], 124035205 [NPY1R], 124049105 [NPY1R], 123994239 [NPY2R], 124001208 [NPY2R], 124008841 [NPY2R], 124010496 [NPY2R], 124013356 [NPY2R], 124030307 [NPY2R], 124002241 [GPR83], 124012554 [GPR83]).
  npb/124018958 [NPB] activates 124023556 [NPBWR2]/124044972 [NPBWR2].
  124012863 [CGA] activates fshr.
  lhb/124012863 [CGA] activates lhcgr/124038644 [LHCGR]/124040313 [LHCGR].
  124012863 [CGA] activates tshr/123995387 [TSHR]/124046731 [TSHR].
  Melatonin activates mtnr1al group (mtnr1al, 124001747 [MTNR1A], 124011147 [MTNR1A], 124013274 [MTNR1A], 123992577 [MTNR1B], 124005676 [MTNR1B]).
  1-Acyl-sn-glycerol 3-phosphate activates lpar5b group (lpar5b, lpar2a, lpar2b, lpar3, 124011261 [LPAR4], 124011572 [LPAR4], 124022894 [LPAR4], 124045139 [LPAR4], 124000117 [LPAR1], 124047991 [LPAR1]).
  ghrh activates 123995685 [GHRHR]/123997827 [GHRHR]/124025690 [GHRHR].
  pth2/124001104 [PTH2] activates pth1r group (pth1r, pth3r, 124010255 [PTH1R], 124028586 [PTH1R], 124008516 [PTHR2], 124010416 [PTHR2], 124029851 [PTHR2], 124042913 [PTHR2]).
  adcyap1b/adcyap1a/123991080 [ADCYAP] activates 123996696 [ADCYAP1R1]/124041060 [ADCYAP1R1].
  Glycine activates glra1 group (glra1, glra2, glrbb, 123993723 [GLRA1], 124042974 [GLRA2], 124001182 [GLRA3], 124021172 [GLRB]).
  beta-Alanine activates glra1 group.
  Taurine activates glra1 group.
  N-Arachidonyldopamine activates 124010807 [TRPV1].
  nmbb/124000435 [GRP] activates nmbr group (nmbr, grpr, 123995537 [NMBR], 124019718 [GRPR], 124028430 [GRPR], 124045427 [GRPR]).
  123996909 [KNG]/124037793 [KNG] activates bdkrb2 group (bdkrb2, bdkrb1, 123991721 [BDKRB2], si:dkey-63b1.1, 124001406 [BDKRB2]).
  Bombesin activates nmbr group.
  nts/124018665 [NTS] activates 124021903 [NTSR1]/124044994 [NTSR1].
  pomca group (pomca, pdyn, 124001796 [POMC], 124019353 [POMC]) activates oprm1 group (oprm1, 124012916 [OPRD1], 124042763 [OPRD1], 124042855 [OPRD1], 123991716 [OPRK1], 124039181 [OPRK1], 124038618 [OPRM1], 124023545 [OPRL1], 124045452 [OPRL1]).
  Morphine activates oprm1 group.
  Endomorphin-1/Endomorphin-2 activates oprm1 group.
  Prostaglandin E2 activates ptger1a group (ptger1a, ptger2a, ptger3, 123998683 [PTGER1], 124000137 [PTGER1], 124015394 [PTGER1], 124015928 [PTGER1], 123991665 [PTGER2], 123995723 [PTGER2], 124001151 [PTGER2], 123997510 [PTGER4], 123998221 [PTGER4], 124006766 [PTGER4], 124009832 [PTGER4], 124033228 [PTGER4], 124036547 [PTGER4], 124049143 [PTGER4]).
  Sphingosine 1-phosphate/Sphinganine 1-phosphate activates s1pr1 group (s1pr1, s1pr5b, 123996579 [S1PR1], 123997641 [S1PR3], 124000180 [S1PR3], 124037052 [S1PR3], 123999468 [S1PR2], 124015653 [S1PR2], 123996848 [S1PR4], 123998632 [S1PR4], 123998929 [S1PR5], 124015409 [S1PR5]).
  Leukotriene B4 activates ltb4r2b group (ltb4r2b, 123997272 [LTB4R1], 124008466 [LTB4R1], 124014227 [LTB4R1], 124014525 [LTB4R1], 124018342 [LTB4R1], 124022293 [LTB4R1], 124023146 [LTB4R1], 124033567 [LTB4R1], 124034852 [LTB4R1], 124035011 [LTB4R1], 124035012 [LTB4R1], 124040858 [LTB4R2]).
  N-Oleoyldopamine activates 124010807 [TRPV1].
  Anandamide activates 124010807 [TRPV1].
  Porphyrin activates tspo/124016654 [TSPO].
  Palmitoylethanolamide activates 124010807 [TRPV1].
  c5 activates 123993910 [C5AR1] group (123993910 [C5AR1], 124000080 [C5AR1], 124000514 [C5AR1], 124005771 [C5AR1]).
  124002880 [CCK]/124042676 [CCK] activates cckbra group (cckbra, cckar, 124007684 [CCKAR], 124011487 [CCKAR], 124023265 [CCKAR], 124042989 [CCKAR]).
  123994065 [SST] group (123994065 [SST], 123995831 [SST], 124009585 [SST], 124041025 [SST], 124022091 [CORT]) activates sstr1b group (sstr1b, sstr2a, sstr5, 124001960 [SSTR1], 124014223 [SSTR1], 124046640 [SSTR1], 124019529 [SSTR2], 124039258 [SSTR2], 124039259 [SSTR2], 124048211 [SSTR2], 123998732 [SSTR3], 124002490 [SSTR3], 124000624 [SSTR5], 124018876 [SSTR5]).
  Prostaglandin F2alpha activates ptgfr.
  Prostaglandin I2 activates 123993068 [PTGIR]/124005610 [PTGIR].
  Thromboxane A2 activates tbxa2r/123997469 [TBXA2R].
  insl5a/124048567 [RLN3]/124042108 [INSL5] activates rxfp3.2b group (rxfp3.2b, rxfp3.3b, 123993516 [RXFP1], 124010684 [RXFP1], 123995215 [RXFP2], 123999810 [RXFP2], 124006597 [RXFP2], 124008805 [RXFP2], 123999836 [RXFP3], 124010156 [RXFP3], 124012028 [RXFP3], 124019832 [RXFP3], 124022805 [RXFP3], 124025549 [RXFP3], 124037040 [RXFP3], 124047831 [RXFP3]).
  L-Glutamate/L-Aspartate/L-Cysteate activates grm1a group (grm1a, grm6b, grm6a, grm7, 123995242 [GRM1], 124001165 [GRM1], 124046699 [GRM1], 124003463 [GRM2], 124003512 [GRM2], 124019644 [GRM2], 124029194 [GRM2], 123992608 [GRM3], 124036234 [GRM3], 124003931 [GRM4], 124031612 [GRM4], 124032048 [GRM4], 124045880 [GRM4], 123993915 [GRM5], 124005922 [GRM5], 124003660 [GRM6], 124003943 [GRM7], 124031678 [GRM7], 124045026 [GRM7], 123994629 [GRM8], 124010467 [GRM8], 124014402 [GRM8], 124037023 [GRM8]).
  smtla group (smtla, smtlb, gh1, 124016361 [GH]) activates 124021050 [GHR].
  Triiodothyronine/Thyroxine activates 123998723 [THRA]/124012304 [THRB].
  edn1/124012722 [EDN1]/124032448 [EDN3] activates 124001868 [EDNRA] group (124001868 [EDNRA], 124008436 [EDNRA], 124012551 [EDNRA], 123994228 [EDNRB], 124010134 [EDNRB], 124040847 [EDNRB], 124044472 [EDNRB]).
  spx activates 123997034 [GALR1] group (123997034 [GALR1], 124004762 [GALR1], 124022864 [GALR1], 124046085 [GALR1], 123990383 [GALR2], 124000730 [GALR2], 124016287 [GALR2], 124038754 [GALR2], 124038755 [GALR2]).
  124039911 [TAC4]/124048309 [TAC4] activates 124006677 [TACR1] group (124006677 [TACR1], 124034150 [TACR1], 124035253 [TACR1], 124047929 [TACR1]).
  tac3a/124032287 [TAC3] activates tacr3l group (tacr3l, 124001978 [TACR3], 124002087 [TACR3], 124012558 [TACR3], 124014282 [TACR3]).
  Adenosine activates adora1b group (adora1b, adora2b, 123998034 [ADORA1], 124002436 [ADORA1], 124004349 [ADORA1], 124004354 [ADORA1], 124021078 [ADORA1], 124031600 [ADORA1], 124031601 [ADORA1], 124007524 [ADORA2A], 124033353 [ADORA2A], 124035178 [ADORA2A], 124047897 [ADORA2A], 124000727 [ADORA2B], 124046765 [ADORA2B], 124046638 [ADORA3]).
  ATP/UTP/ADP activates p2ry1 group (p2ry1, lpar6a, p2ry10, lpar5b, p2ry8, p2ry11, 123993879 [P2RY2], 124006311 [P2RY2], 123992500 [P2RY1], 124003883 [P2RY1], 124018673 [P2RY1], 124031880 [P2RY1], 124046035 [P2RY1], 123994068 [P2RY4], 124010411 [P2RY4], si:dkey-6n21.13, 123994255 [P2RY6], 124005973 [P2RY6], 123999299 [LPAR6], 124007853 [LPAR6], 124009684 [LPAR6], 124013592 [LPAR6], 124011261 [LPAR4], 124011572 [LPAR4], 124022894 [LPAR4], 124045139 [LPAR4], 123992428 [P2RY14], 123993133 [P2RY14], 124008677 [P2RY8], 124011308 [P2RY8], 124041360 [P2RY8], 123992495 [P2RY13], 123993842 [P2RY13], 123993843 [P2RY13], 124005482 [P2RY13]).
  Leukotriene C4/Leukotriene D4/Leukotriene E4 activates cysltr1 group (cysltr1, cysltr2b, 124004156 [CYSLTR1], 124011298 [CYSLTR1], 124019287 [CYSLTR1], 123994360 [CYSLTR2], 123999205 [CYSLTR2]).
  4-Aminobutanoate activates gabbr2 group (gabbr2, 123997656 [GABBR], 124005457 [GABBR], 124012997 [GABBR], 124013436 [GABBR], 124043145 [GABBR], 124042984 [GPR156]).
  123992623 [LEP] activates lepr/124038032 [LEPR].
  prl/prl2/124037128 [PRL] activates prlra/prlrb.
  Progesterone activates 124037309 [PGRMC1_2].
  Progesterone activates paqr9.
  Progesterone activates the complex of 124037309 [PGRMC1_2] + tmem97.

## Genes
  123997328: anionic trypsin-1-like [K01312; EC 3.4.21.4]
  123998051: trypsin-1-like [K01312; EC 3.4.21.4]
  123998052: trypsin-1-like [K01312; EC 3.4.21.4]
  123998053: trypsin-2 [K01312; EC 3.4.21.4]
  124002936: trypsin-like [K01312; EC 3.4.21.4]
  124005373: trypsin-3 [K01312; EC 3.4.21.4]
  124005968: trypsin-3-like [K01312; EC 3.4.21.4]
  124005970: trypsin-3-like [K01312; EC 3.4.21.4]
  124013193: trypsin-3-like [K01312; EC 3.4.21.4]
  124017269: trypsin-like [K01312; EC 3.4.21.4]
  124017938: trypsin-2-like [K01312; EC 3.4.21.4]
  124017939: trypsin-2-like isoform X1 [K01312; EC 3.4.21.4]
  124022852: trypsin I-P1-like [K01312; EC 3.4.21.4]
  zmp:0000001088 (124045135): trypsin [K01312; EC 3.4.21.4]
  124045543: kallikrein-4-like [K01312; EC 3.4.21.4]
  124033913: prothrombin-like [K01313; EC 3.4.21.5]
  124035881: prothrombin-like [K01313; EC 3.4.21.5]
  123990739: plasminogen-like [K01315; EC 3.4.21.7]
  plg (123995076): plasminogen [K01315; EC 3.4.21.7]
  124035320: granzyme A-like isoform X1 [K01352; EC 3.4.21.78]
  124035321: granzyme A-like isoform X1 [K01352; EC 3.4.21.78]
  123996909: kininogen-1-like [K03898]
  124037793: kininogen-1-like [K03898]
  124007367: proteinase-activated receptor 1-like [K03914]
  f2r (124035232): proteinase-activated receptor 1 [K03914]
  124049079: proteinase-activated receptor 1-like [K03914]
  123991721: B2 bradykinin receptor-like [K03916]
  si:dkey-63b1.1 (123995560): B2 bradykinin receptor [K03916]
  124001406: B2 bradykinin receptor-like [K03916]
  bdkrb2 (124045302): B2 bradykinin receptor [K03916]
  bdkrb1 (124046948): B1 bradykinin receptor [K03916]
  123997597: complement C3 [K03990]
  123997598: LOW QUALITY PROTEIN: complement C3-like [K03990]
  124003045: LOW QUALITY PROTEIN: complement C3-like [K03990]
  124005876: complement C3-like [K03990]
  124009958: complement C3-like [K03990]
  124016498: complement C3-like [K03990]
  c5 (124033999): complement C5 [K03994]
  123993910: C5a anaphylatoxin chemotactic receptor 1 [K04010]
  124000080: C3a anaphylatoxin chemotactic receptor [K04010]
  124000514: C3a anaphylatoxin chemotactic receptor-like [K04010]
  124005771: C5a anaphylatoxin chemotactic receptor 1-like [K04010]
  123993817: muscarinic acetylcholine receptor M3-like [K04129]
  123994433: muscarinic acetylcholine receptor M2-like isoform X1 [K04130]
  124014212: muscarinic acetylcholine receptor M2-like [K04130]
  124024792: muscarinic acetylcholine receptor M3-like [K04131]
  124037241: muscarinic acetylcholine receptor M3-like [K04131]
  124041206: muscarinic acetylcholine receptor M3-like isoform X1 [K04131]
  chrm4b (124011446): muscarinic acetylcholine receptor M4 [K04132]
  124033921: muscarinic acetylcholine receptor M4-like [K04132]
  124035893: muscarinic acetylcholine receptor M4-like [K04132]
  123991679: muscarinic acetylcholine receptor M5-like [K04133]
  chrm5b (123995405): muscarinic acetylcholine receptor M5b isoform X1 [K04133]
  124001100: muscarinic acetylcholine receptor M5-like [K04133]
  124045253: muscarinic acetylcholine receptor M5-like [K04133]
  124006851: alpha-1A adrenergic receptor-like [K04135]
  124033331: alpha-1A adrenergic receptor-like [K04135]
  124036264: alpha-1A adrenergic receptor-like [K04135]
  124047863: alpha-1A adrenergic receptor-like [K04135]
  123993228: alpha-1A adrenergic receptor-like isoform X1 [K04136]
  123995118: alpha-1A adrenergic receptor-like [K04136]
  123999761: alpha-1A adrenergic receptor-like [K04136]
  124011642: alpha-1A adrenergic receptor-like [K04136]
  124001090: alpha-1D adrenergic receptor-like [K04137]
  124011982: alpha-1D adrenergic receptor-like [K04137]
  adra2a (124015905): alpha-2A adrenergic receptor [K04138]
  124037230: alpha-2A adrenergic receptor-like [K04138]
  124040756: alpha-2A adrenergic receptor-like [K04138]
  124007275: alpha-2B adrenergic receptor [K04139]
  124033259: alpha-2B adrenergic receptor-like [K04139]
  adra2b (124036454): alpha-2B adrenergic receptor [K04139]
  124047701: alpha-2B adrenergic receptor-like [K04139]
  123993255: alpha-2Db adrenergic receptor-like [K04140]
  123993434: alpha-2Db adrenergic receptor-like [K04140]
  124007501: alpha-2Db adrenergic receptor-like [K04140]
  124008766: alpha-2 adrenergic receptor-like [K04140]
  124011426: alpha-2Db adrenergic receptor-like [K04140]
  124014535: alpha-2 adrenergic receptor-like [K04140]
  124020534: alpha-2C adrenergic receptor-like [K04140]
  123993648: beta-2 adrenergic receptor-like [K04142]
  123995084: beta-2 adrenergic receptor-like [K04142]
  124000678: beta-2 adrenergic receptor isoform X1 [K04142]
  124010368: beta-2 adrenergic receptor-like [K04142]
  123999935: beta-1 adrenergic receptor-like [K04143]
  124034325: beta-1 adrenergic receptor-like [K04143]
  124036295: beta-1 adrenergic receptor-like isoform X1 [K04143]
  123994178: D(1) dopamine receptor-like [K04144]
  124000303: D(1)-like dopamine receptor [K04144]
  124011475: D(1) dopamine receptor-like [K04144]
  124013103: D(1) dopamine receptor-like [K04144]
  124014194: D(1)-like dopamine receptor [K04144]
  drd2a (123993112): dopamine receptor D2a isoform X1 [K04145]
  123996957: D(2) dopamine receptor A-like [K04145]
  124004672: D(2)-like dopamine receptor [K04145]
  124004678: D(2) dopamine receptor A-like [K04145]
  drd3 (123990248): D(3) dopamine receptor [K04146]
  124039126: D(3) dopamine receptor-like isoform X1 [K04146]
  123994706: D(4) dopamine receptor-like isoform X1 [K04147]
  124009896: D(4) dopamine receptor-like [K04147]
  124013629: D(4) dopamine receptor-like isoform X1 [K04147]
  124019856: D(4) dopamine receptor-like isoform X1 [K04147]
  124019884: D(4) dopamine receptor-like isoform X1 [K04147]
  drd4a (124037602): dopamine receptor D4a [K04147]
  124004215: histamine H1 receptor-like [K04149]
  hrh1 (124025100): histamine H1 receptor [K04149]
  123992347: histamine H2 receptor-like [K04150]
  124008001: histamine H2 receptor-like [K04150]
  124011513: histamine H2 receptor-like [K04150]
  123997523: histamine H3 receptor-like [K04151]
  124017589: histamine H3 receptor-like [K04151]
  124033158: histamine H3 receptor-like [K04151]
  124035088: histamine H3 receptor-like isoform X1 [K04151]
  124037798: histamine H3 receptor-like [K04151]
  123991510: 5-hydroxytryptamine receptor 1E-like [K04153]
  123991587: 5-hydroxytryptamine receptor 1D-like [K04153]
  123995933: 5-hydroxytryptamine receptor 1E-like [K04153]
  123995941: 5-hydroxytryptamine receptor 1B-like [K04153]
  124002067: 5-hydroxytryptamine receptor 1D-like [K04153]
  htr1d (124002102): 5-hydroxytryptamine receptor 1D [K04153]
  124002297: LOW QUALITY PROTEIN: 5-hydroxytryptamine receptor 1E-like [K04153]
  124007454: 5-hydroxytryptamine receptor 1A-beta-like [K04153]
  htr1aa (124033221): 5-hydroxytryptamine (serotonin) receptor 1A a [K04153]
  124035278: 5-hydroxytryptamine receptor 1A-alpha-like [K04153]
  124044062: 5-hydroxytryptamine receptor 1F-like [K04153]
  124045210: 5-hydroxytryptamine receptor 1D-like [K04153]
  124045214: 5-hydroxytryptamine receptor 1B-like [K04153]
  124046286: 5-hydroxytryptamine receptor 1E-like [K04153]
  124046460: 5-hydroxytryptamine receptor 1F-like [K04153]
  124047889: 5-hydroxytryptamine receptor 1A-beta-like [K04153]
  htr2b (123996912): 5-hydroxytryptamine receptor 2B [K04157]
  123997449: 5-hydroxytryptamine receptor 2B-like isoform X1 [K04157]
  124007353: 5-hydroxytryptamine receptor 2C-like [K04157]
  124008556: 5-hydroxytryptamine receptor 2C-like [K04157]
  htr2cl1 (124013614): 5-hydroxytryptamine (serotonin) receptor 2C, G protein-coupled-like 1 [K04157]
  124027752: 5-hydroxytryptamine receptor 2A-like [K04157]
  124044051: 5-hydroxytryptamine receptor 2A-like [K04157]
  123993226: 5-hydroxytryptamine receptor 4-like isoform X1 [K04160]
  si:dkey-247m21.3 (124000362): 5-hydroxytryptamine receptor 4 [K04160]
  124002301: 5-hydroxytryptamine receptor 4-like [K04160]
  htr4 (124011438): 5-hydroxytryptamine receptor 4 isoform X1 [K04160]
  124013329: 5-hydroxytryptamine receptor 4-like [K04160]
  124048725: 5-hydroxytryptamine receptor 4-like isoform X1 [K04160]
  123990443: 5-hydroxytryptamine receptor 5A-like [K04161]
  124039189: 5-hydroxytryptamine receptor 5A-like [K04161]
  124017664: 5-hydroxytryptamine receptor 6-like [K04162]
  124046862: 5-hydroxytryptamine receptor 6-like [K04162]
  124033255: 5-hydroxytryptamine receptor 7-like [K04163]
  htr7c (124035246): 5-hydroxytryptamine receptor 7 [K04163]
  124039396: 5-hydroxytryptamine receptor 7-like [K04163]
  124040029: 5-hydroxytryptamine receptor 7-like [K04163]
  124047529: 5-hydroxytryptamine receptor 7-like [K04163]
  124047564: 5-hydroxytryptamine receptor 7-like [K04163]
  123990316: type-1 angiotensin II receptor-like [K04166]
  agtr2 (124008954): type-2 angiotensin II receptor isoform X1 [K04167]
  nmbr (123991621): neuromedin-B receptor [K04168]
  123995537: neuromedin-B receptor-like [K04168]
  124019718: gastrin-releasing peptide receptor-like [K04169]
  124028430: gastrin-releasing peptide receptor-like [K04169]
  grpr (124043062): gastrin-releasing peptide receptor [K04169]
  124045427: gastrin-releasing peptide receptor-like [K04169]
  124007095: apelin receptor B-like [K04174]
  aplnr2 (124033169): apelin receptor 2 [K04174]
  124033342: apelin receptor A-like [K04174]
  124035188: apelin receptor A [K04174]
  124048839: apelin receptor B-like [K04174]
  124007684: LOW QUALITY PROTEIN: cholecystokinin receptor type A-like [K04194]
  cckbra (124008939): cholecystokinin receptor-like [K04194]
  124011487: cholecystokinin receptor-like isoform X1 [K04194]
  cckar (124014336): cholecystokinin receptor type A [K04194]
  124023265: cholecystokinin receptor-like [K04194]
  124042989: cholecystokinin receptor-like [K04194]
  124001868: endothelin receptor type B-like [K04197]
  124008436: endothelin receptor type B-like isoform X1 [K04197]
  124012551: endothelin receptor type B-like [K04197]
  123994228: endothelin receptor type B-like [K04198]
  124010134: endothelin receptor type B-like [K04198]
  124040847: endothelin receptor type B-like [K04198]
  124044472: endothelin receptor type B-like [K04198]
  124033107: melanocyte-stimulating hormone receptor-like [K04199]
  124035036: melanocyte-stimulating hormone receptor-like [K04199]
  124021422: adrenocorticotropic hormone receptor-like [K04200]
  124021837: adrenocorticotropic hormone receptor-like [K04200]
  124017814: melanocortin receptor 3-like [K04201]
  123990190: melanocortin receptor 4-like [K04202]
  124009109: melanocortin receptor 4-like [K04202]
  124039201: melanocortin receptor 4-like [K04202]
  mc4r (124040666): melanocortin receptor 4 [K04202]
  124019686: melanocortin receptor 5-like [K04203]
  npy8ar (124007271): neuropeptide Y receptor Y8a isoform X1 [K04204]
  124033322: neuropeptide Y receptor type 1-like [K04204]
  124035205: neuropeptide Y receptor type 1-like [K04204]
  124049105: neuropeptide Y receptor type 1-like [K04204]
  123994239: neuropeptide Y receptor type 2-like [K04205]
  124001208: neuropeptide Y receptor type 2-like [K04205]
  124008841: neuropeptide Y receptor type 2-like [K04205]
  124010496: neuropeptide Y receptor type 2-like [K04205]
  124013356: neuropeptide Y receptor type 2-like [K04205]
  124030307: LOW QUALITY PROTEIN: neuropeptide Y receptor type 2-like [K04205]
  124002241: probable G-protein coupled receptor 83 [K04210]
  124012554: probable G-protein coupled receptor 83 [K04210]
  124021903: neurotensin receptor type 1-like [K04211]
  124044994: neurotensin receptor type 1-like [K04211]
  124012916: delta-type opioid receptor-like [K04213]
  124042763: delta-type opioid receptor-like [K04213]
  124042855: delta-type opioid receptor-like [K04213]
  123991716: delta-type opioid receptor-like [K04214]
  124039181: delta-type opioid receptor-like [K04214]
  124038618: delta-type opioid receptor-like [K04215]
  oprm1 (124039343): mu-type opioid receptor isoform X1 [K04215]
  124023545: nociceptin receptor-like [K04216]
  124045452: nociceptin receptor-like [K04216]
  124001960: somatostatin receptor type 1-like [K04217]
  sstr1b (124008511): somatostatin receptor type 1 [K04217]
  124014223: somatostatin receptor type 1-like [K04217]
  124046640: somatostatin receptor type 1-like [K04217]
  124019529: somatostatin receptor type 2-like [K04218]
  124039258: somatostatin receptor type 2-like [K04218]
  124039259: somatostatin receptor type 5-like [K04218]
  124048211: somatostatin receptor type 5-like [K04218]
  sstr2a (124048213): somatostatin receptor type 2 [K04218]
  123998732: somatostatin receptor type 5-like [K04219]
  124002490: somatostatin receptor type 5-like [K04219]
  124000624: somatostatin receptor type 5-like isoform X1 [K04221]
  124018876: somatostatin receptor type 5-like isoform X1 [K04221]
  sstr5 (124021740): somatostatin receptor type 5 [K04221]
  124006677: substance-P receptor-like isoform X1 [K04222]
  124034150: substance-P receptor-like isoform X1 [K04222]
  124035253: substance-P receptor-like [K04222]
  124047929: substance-P receptor-like [K04222]
  tacr2 (124038431): substance-K receptor [K04223]
  124039365: neuromedin-K receptor-like [K04223]
  124001978: neuromedin-K receptor-like [K04224]
  124002087: neuromedin-K receptor-like [K04224]
  124012558: neuromedin-K receptor-like isoform X1 [K04224]
  tacr3l (124012979): tachykinin receptor 3-like [K04224]
  124014282: neuromedin-K receptor-like [K04224]
  123995653: arg8-vasotocin receptor-like [K04226]
  124009033: arg8-vasotocin receptor-like [K04226]
  124014162: arg8-vasotocin receptor-like isoform X1 [K04226]
  124037635: arg8-vasotocin receptor-like [K04226]
  avpr2b.1 (124003195): oxytocin receptor [K04228]
  124004370: oxytocin receptor-like [K04228]
  124016907: vasopressin V2 receptor-like [K04228]
  124019708: arg8-vasotocin receptor-like [K04228]
  124019709: arg8-vasotocin receptor-like [K04228]
  124032304: LOW QUALITY PROTEIN: vasopressin V2 receptor-like [K04228]
  124046115: LOW QUALITY PROTEIN: vasopressin V2 receptor-like [K04228]
  124002351: isotocin receptor-like [K04229]
  124003941: isotocin receptor-like [K04229]
  124019616: isotocin receptor-like [K04229]
  124029493: isotocin receptor-like [K04229]
  123997034: galanin receptor type 1-like [K04230]
  124004762: galanin receptor type 1-like [K04230]
  124022864: galanin receptor type 1-like [K04230]
  124046085: delta-type opioid receptor-like [K04230]
  123990383: galanin receptor 2a [K04231]
  124000730: LOW QUALITY PROTEIN: galanin receptor 2b-like [K04231]
  124016287: galanin receptor 2b [K04231]
  124038754: galanin receptor 2a-like [K04231]
  124038755: galanin receptor 2a-like [K04231]
  124007004: proteinase-activated receptor 2-like [K04234]
  124007145: proteinase-activated receptor 2-like isoform X1 [K04234]
  124049080: proteinase-activated receptor 2-like [K04234]
  124007189: proteinase-activated receptor 3 [K04235]
  124034225: proteinase-activated receptor 3-like [K04235]

Name of this pathway: Neuroactive ligand-receptor interaction - Oncorhynchus gorbuscha (pink salmon)
KEGG pathway ogo04080
Class: Environmental Information Processing > Signaling molecules and interaction
